Tetrahydrofolate biosynthesis in Fusarium circinatum

Class: Cofactor biosynthesis. Proteins placed by automatic annotation (unreviewed entries).

Sub-pathway: 4-aminobenzoate from chorismate
Step 1 of 2: aminodeoxychorismate synthase (EC 2.6.1.85). Genes: FCIRC_7015 (A0A8H5TQV6), FCIRC_4097 (A0A8H5U519)
  chorismate + L-glutamine = 4-amino-4-deoxychorismate + L-glutamate [RHEA:11672]

Sub-pathway: 7,8-dihydrofolate from 2-amino-4-hydroxy-6-hydroxymethyl-7,8-dihydropteridine diphosphate and 4-aminobenzoate
Step 1 of 2: dihydropteroate synthase (EC 2.5.1.15); 2-amino-4-hydroxy-6-hydroxymethyldihydropteridine diphosphokinase (EC 2.7.6.3); dihydroneopterin aldolase (EC 4.1.2.25). Genes: FCIRC_1561 (A0A8H5UGE6)
  (7,8-dihydropterin-6-yl)methyl diphosphate + 4-aminobenzoate = 7,8-dihydropteroate + diphosphate [RHEA:19949]
  6-hydroxymethyl-7,8-dihydropterin + ATP = (7,8-dihydropterin-6-yl)methyl diphosphate + AMP + H(+) [RHEA:11412]
  7,8-dihydroneopterin = 6-hydroxymethyl-7,8-dihydropterin + glycolaldehyde [RHEA:10540]

Not placed at a step:
Other members. Genes: FCIRC_12118 (A0A8H5SZR2)
